ORGLA03G0015400 targets (part 2 of 14)
Oryza glaberrima, PlantRegMap

Genes with the motif in their promoter, continued:
EPlOGLG00000004663, EPlOGLG00000004671, EPlOGLG00000004689, EPlOGLG00000004695, EPlOGLG00000004706, EPlOGLG00000004708, EPlOGLG00000004709, EPlOGLG00000004710, EPlOGLG00000004712, EPlOGLG00000004714, EPlOGLG00000004717, EPlOGLG00000004722, EPlOGLG00000004728, EPlOGLG00000004735, EPlOGLG00000004737, EPlOGLG00000004738, EPlOGLG00000004744, EPlOGLG00000004747, EPlOGLG00000004750, EPlOGLG00000004764, EPlOGLG00000004765, EPlOGLG00000004778, EPlOGLG00000004781, EPlOGLG00000004783, EPlOGLG00000004795,
EPlOGLG00000004798, EPlOGLG00000004802, EPlOGLG00000004805, EPlOGLG00000004809, EPlOGLG00000004818, EPlOGLG00000004824, EPlOGLG00000004825, EPlOGLG00000004843, EPlOGLG00000004844, EPlOGLG00000004849, EPlOGLG00000004856, EPlOGLG00000004868, EPlOGLG00000004872, EPlOGLG00000004874, EPlOGLG00000004884, EPlOGLG00000004888, EPlOGLG00000004895, EPlOGLG00000004920, EPlOGLG00000004935, EPlOGLG00000004937, EPlOGLG00000004945, EPlOGLG00000004949, EPlOGLG00000004959, EPlOGLG00000004970, EPlOGLG00000004971,
EPlOGLG00000004982, EPlOGLG00000004986, EPlOGLG00000004987, EPlOGLG00000004991, EPlOGLG00000004998, EPlOGLG00000005007, EPlOGLG00000005013, EPlOGLG00000005019, EPlOGLG00000005021, EPlOGLG00000005026, EPlOGLG00000005028, EPlOGLG00000005062, EPlOGLG00000005068, EPlOGLG00000005069, EPlOGLG00000005081, EPlOGLG00000005086, EPlOGLG00000005089, EPlOGLG00000005092, EPlOGLG00000005096, EPlOGLG00000005115, EPlOGLG00000005120, EPlOGLG00000005126, EPlOGLG00000005128, EPlOGLG00000005129, EPlOGLG00000005139,
EPlOGLG00000005145, EPlOGLG00000005149, EPlOGLG00000005154, EPlOGLG00000005155, EPlOGLG00000005160, EPlOGLG00000005165, EPlOGLG00000005177, EPlOGLG00000005178, EPlOGLG00000005180, EPlOGLG00000005182, EPlOGLG00000005195, EPlOGLG00000005202, EPlOGLG00000005210, EPlOGLG00000005220, EPlOGLG00000005222, EPlOGLG00000005224, EPlOGLG00000005230, EPlOGLG00000005238, EPlOGLG00000005243, EPlOGLG00000005254, EPlOGLG00000005259, EPlOGLG00000005265, EPlOGLG00000005269, EPlOGLG00000005273, EPlOGLG00000005281,
EPlOGLG00000005303, EPlOGLG00000005304, EPlOGLG00000005307, EPlOGLG00000005308, EPlOGLG00000005321, EPlOGLG00000005323, EPlOGLG00000005325, EPlOGLG00000005339, EPlOGLG00000005341, EPlOGLG00000005352, EPlOGLG00000005357, EPlOGLG00000005360, EPlOGLG00000005362, EPlOGLG00000005365, EPlOGLG00000005366, EPlOGLG00000005367, EPlOGLG00000005379, EPlOGLG00000005381, EPlOGLG00000005389, EPlOGLG00000005392, EPlOGLG00000005394, EPlOGLG00000005396, EPlOGLG00000005408, EPlOGLG00000005409, EPlOGLG00000005420,
EPlOGLG00000005426, EPlOGLG00000005428, EPlOGLG00000005433, EPlOGLG00000005445, EPlOGLG00000005446, EPlOGLG00000005447, EPlOGLG00000005448, EPlOGLG00000005461, EPlOGLG00000005470, EPlOGLG00000005475, EPlOGLG00000005477, EPlOGLG00000005498, EPlOGLG00000005501, EPlOGLG00000005504, EPlOGLG00000005508, EPlOGLG00000005512, EPlOGLG00000005516, EPlOGLG00000005518, EPlOGLG00000005519, EPlOGLG00000005527, EPlOGLG00000005533, EPlOGLG00000005535, EPlOGLG00000005539, EPlOGLG00000005544, EPlOGLG00000005553,
EPlOGLG00000005555, EPlOGLG00000005557, EPlOGLG00000005565, EPlOGLG00000005570, EPlOGLG00000005572, EPlOGLG00000005575, EPlOGLG00000005577, EPlOGLG00000005580, EPlOGLG00000005581, EPlOGLG00000005587, EPlOGLG00000005589, EPlOGLG00000005606, EPlOGLG00000005609, EPlOGLG00000005613, EPlOGLG00000005625, EPlOGLG00000005628, EPlOGLG00000005640, EPlOGLG00000005651, EPlOGLG00000005652, EPlOGLG00000005658, EPlOGLG00000005660, EPlOGLG00000005662, EPlOGLG00000005665, EPlOGLG00000005670, EPlOGLG00000005672,
EPlOGLG00000005676, EPlOGLG00000005677, EPlOGLG00000005683, EPlOGLG00000005686, EPlOGLG00000005692, EPlOGLG00000005698, EPlOGLG00000005702, EPlOGLG00000005705, EPlOGLG00000005706, EPlOGLG00000005712, EPlOGLG00000005721, EPlOGLG00000005722, EPlOGLG00000005723, EPlOGLG00000005734, EPlOGLG00000005735, EPlOGLG00000005736, EPlOGLG00000005737, EPlOGLG00000005739, EPlOGLG00000005740, EPlOGLG00000005744, EPlOGLG00000005745, EPlOGLG00000005749, EPlOGLG00000005753, EPlOGLG00000005756, EPlOGLG00000005759,
EPlOGLG00000005763, EPlOGLG00000005764, EPlOGLG00000005781, EPlOGLG00000005782, EPlOGLG00000005796, EPlOGLG00000005803, EPlOGLG00000005811, EPlOGLG00000005812, EPlOGLG00000005816, EPlOGLG00000005836, EPlOGLG00000005837, EPlOGLG00000005843, EPlOGLG00000005847, EPlOGLG00000005875, EPlOGLG00000005876, EPlOGLG00000005888, EPlOGLG00000005892, EPlOGLG00000005893, EPlOGLG00000005897, EPlOGLG00000005908, EPlOGLG00000005916, EPlOGLG00000005927, EPlOGLG00000005934, EPlOGLG00000005935, EPlOGLG00000005938,
EPlOGLG00000005942, EPlOGLG00000005947, EPlOGLG00000005955, EPlOGLG00000005956, EPlOGLG00000005959, EPlOGLG00000005960, EPlOGLG00000005963, EPlOGLG00000005972, EPlOGLG00000005981, EPlOGLG00000005988, EPlOGLG00000005996, EPlOGLG00000005998, EPlOGLG00000006000, EPlOGLG00000006001, EPlOGLG00000006002, EPlOGLG00000006007, EPlOGLG00000006018, EPlOGLG00000006020, EPlOGLG00000006021, EPlOGLG00000006027, EPlOGLG00000006030, EPlOGLG00000006036, EPlOGLG00000006042, EPlOGLG00000006055, EPlOGLG00000006064,
EPlOGLG00000006066, EPlOGLG00000006072, EPlOGLG00000006073, EPlOGLG00000006085, EPlOGLG00000006087, EPlOGLG00000006092, EPlOGLG00000006096, EPlOGLG00000006110, EPlOGLG00000006115, EPlOGLG00000006118, EPlOGLG00000006138, EPlOGLG00000006143, EPlOGLG00000006145, EPlOGLG00000006155, EPlOGLG00000006158, EPlOGLG00000006159, EPlOGLG00000006161, EPlOGLG00000006163, EPlOGLG00000006164, EPlOGLG00000006167, EPlOGLG00000006168, EPlOGLG00000006172, EPlOGLG00000006174, EPlOGLG00000006177, EPlOGLG00000006179,
EPlOGLG00000006182, EPlOGLG00000006184, EPlOGLG00000006193, EPlOGLG00000006194, EPlOGLG00000006197, EPlOGLG00000006199, EPlOGLG00000006201, EPlOGLG00000006203, EPlOGLG00000006206, EPlOGLG00000006211, EPlOGLG00000006243, EPlOGLG00000006252, EPlOGLG00000006257, EPlOGLG00000006261, EPlOGLG00000006264, EPlOGLG00000006268, EPlOGLG00000006273, EPlOGLG00000006277, EPlOGLG00000006281, EPlOGLG00000006296, EPlOGLG00000006302, EPlOGLG00000006322, EPlOGLG00000006329, EPlOGLG00000006332, EPlOGLG00000006353,
EPlOGLG00000006360, EPlOGLG00000006362, EPlOGLG00000006364, EPlOGLG00000006368, EPlOGLG00000006369, EPlOGLG00000006371, EPlOGLG00000006373, EPlOGLG00000006378, EPlOGLG00000006380, EPlOGLG00000006393, EPlOGLG00000006398, EPlOGLG00000006399, EPlOGLG00000006402, EPlOGLG00000006403, EPlOGLG00000006409, EPlOGLG00000006410, EPlOGLG00000006413, EPlOGLG00000006418, EPlOGLG00000006429, EPlOGLG00000006449, EPlOGLG00000006453, EPlOGLG00000006457, EPlOGLG00000006458, EPlOGLG00000006459, EPlOGLG00000006465,
EPlOGLG00000006471, EPlOGLG00000006476, EPlOGLG00000006482, EPlOGLG00000006485, EPlOGLG00000006486, EPlOGLG00000006492, EPlOGLG00000006494, EPlOGLG00000006502, EPlOGLG00000006505, EPlOGLG00000006507, EPlOGLG00000006512, EPlOGLG00000006514, EPlOGLG00000006520, EPlOGLG00000006523, EPlOGLG00000006539, EPlOGLG00000006545, EPlOGLG00000006550, EPlOGLG00000006551, EPlOGLG00000006555, EPlOGLG00000006558, EPlOGLG00000006562, EPlOGLG00000006565, EPlOGLG00000006574, EPlOGLG00000006586, EPlOGLG00000006587,
EPlOGLG00000006588, EPlOGLG00000006595, EPlOGLG00000006599, EPlOGLG00000006602, EPlOGLG00000006605, EPlOGLG00000006624, EPlOGLG00000006629, EPlOGLG00000006630, EPlOGLG00000006631, EPlOGLG00000006633, EPlOGLG00000006638, EPlOGLG00000006640, EPlOGLG00000006645, EPlOGLG00000006654, EPlOGLG00000006671, EPlOGLG00000006676, EPlOGLG00000006677, EPlOGLG00000006683, EPlOGLG00000006686, EPlOGLG00000006690, EPlOGLG00000006692, EPlOGLG00000006693, EPlOGLG00000006701, EPlOGLG00000006704, EPlOGLG00000006705,
EPlOGLG00000006722, EPlOGLG00000006736, EPlOGLG00000006744, EPlOGLG00000006745, EPlOGLG00000006756, EPlOGLG00000006757, EPlOGLG00000006792, EPlOGLG00000006795, EPlOGLG00000006796, EPlOGLG00000006805, EPlOGLG00000006812, EPlOGLG00000006820, EPlOGLG00000006824, EPlOGLG00000006826, EPlOGLG00000006840, EPlOGLG00000006843, EPlOGLG00000006844, EPlOGLG00000006855, EPlOGLG00000006859, EPlOGLG00000006863, EPlOGLG00000006866, EPlOGLG00000006881, EPlOGLG00000006891, EPlOGLG00000006896, EPlOGLG00000006898,
EPlOGLG00000006901, EPlOGLG00000006910, EPlOGLG00000006911, EPlOGLG00000006922, EPlOGLG00000006941, EPlOGLG00000006943, EPlOGLG00000006951, EPlOGLG00000006953, EPlOGLG00000006954, EPlOGLG00000006973, EPlOGLG00000006978, EPlOGLG00000006998, EPlOGLG00000007018, EPlOGLG00000007021, EPlOGLG00000007028, EPlOGLG00000007041, EPlOGLG00000007043, EPlOGLG00000007048, EPlOGLG00000007049, EPlOGLG00000007056, EPlOGLG00000007061, EPlOGLG00000007067, EPlOGLG00000007074, EPlOGLG00000007082, EPlOGLG00000007083,
EPlOGLG00000007091, EPlOGLG00000007092, EPlOGLG00000007093, EPlOGLG00000007097, EPlOGLG00000007099, EPlOGLG00000007100, EPlOGLG00000007109, EPlOGLG00000007119, EPlOGLG00000007128, EPlOGLG00000007136, EPlOGLG00000007137, EPlOGLG00000007143, EPlOGLG00000007144, EPlOGLG00000007156, EPlOGLG00000007161, EPlOGLG00000007164, EPlOGLG00000007168, EPlOGLG00000007173, EPlOGLG00000007175, EPlOGLG00000007199, EPlOGLG00000007203, EPlOGLG00000007213, EPlOGLG00000007216, EPlOGLG00000007218, EPlOGLG00000007221,
EPlOGLG00000007224, EPlOGLG00000007235, EPlOGLG00000007239, EPlOGLG00000007240, EPlOGLG00000007248, EPlOGLG00000007253, EPlOGLG00000007258, EPlOGLG00000007263, EPlOGLG00000007264, EPlOGLG00000007269, EPlOGLG00000007290, EPlOGLG00000007299, EPlOGLG00000007305, EPlOGLG00000007318, EPlOGLG00000007321, EPlOGLG00000007331, EPlOGLG00000007333, EPlOGLG00000007337, EPlOGLG00000007338, EPlOGLG00000007344, EPlOGLG00000007348, EPlOGLG00000007349, EPlOGLG00000007361, EPlOGLG00000007362, EPlOGLG00000007363,
EPlOGLG00000007364, EPlOGLG00000007386, EPlOGLG00000007392, EPlOGLG00000007394, EPlOGLG00000007397, EPlOGLG00000007404, EPlOGLG00000007407, EPlOGLG00000007409, EPlOGLG00000007415, EPlOGLG00000007420, EPlOGLG00000007423, EPlOGLG00000007428, EPlOGLG00000007440, EPlOGLG00000007441, EPlOGLG00000007450, EPlOGLG00000007456, EPlOGLG00000007458, EPlOGLG00000007462, EPlOGLG00000007469, EPlOGLG00000007490, EPlOGLG00000007493, EPlOGLG00000007502, EPlOGLG00000007505, EPlOGLG00000007508, EPlOGLG00000007514,
EPlOGLG00000007528, EPlOGLG00000007529, EPlOGLG00000007532, EPlOGLG00000007536, EPlOGLG00000007555, EPlOGLG00000007557, EPlOGLG00000007558, EPlOGLG00000007562, EPlOGLG00000007566, EPlOGLG00000007569, EPlOGLG00000007576, EPlOGLG00000007578, EPlOGLG00000007587, EPlOGLG00000007595, EPlOGLG00000007598, EPlOGLG00000007600, EPlOGLG00000007603, EPlOGLG00000007630, EPlOGLG00000007633, EPlOGLG00000007634, EPlOGLG00000007640, EPlOGLG00000007652, EPlOGLG00000007653, EPlOGLG00000007655, EPlOGLG00000007659,
EPlOGLG00000007667, EPlOGLG00000007671, EPlOGLG00000007674, EPlOGLG00000007690, EPlOGLG00000007701, EPlOGLG00000007723, EPlOGLG00000007724, EPlOGLG00000007732, EPlOGLG00000007733, EPlOGLG00000007734, EPlOGLG00000007737, EPlOGLG00000007741, EPlOGLG00000007749, EPlOGLG00000007755, EPlOGLG00000007761, EPlOGLG00000007762, EPlOGLG00000007770, EPlOGLG00000007771, EPlOGLG00000007772, EPlOGLG00000007774, EPlOGLG00000007777, EPlOGLG00000007779, EPlOGLG00000007785, EPlOGLG00000007788, EPlOGLG00000007814,
EPlOGLG00000007816, EPlOGLG00000007819, EPlOGLG00000007834, EPlOGLG00000007841, EPlOGLG00000007843, EPlOGLG00000007845, EPlOGLG00000007855, EPlOGLG00000007857, EPlOGLG00000007858, EPlOGLG00000007859, EPlOGLG00000007866, EPlOGLG00000007872, EPlOGLG00000007877, EPlOGLG00000007879, EPlOGLG00000007884, EPlOGLG00000007891, EPlOGLG00000007892, EPlOGLG00000007897, EPlOGLG00000007902, EPlOGLG00000007903, EPlOGLG00000007905, EPlOGLG00000007907, EPlOGLG00000007910, EPlOGLG00000007911, EPlOGLG00000007922,
EPlOGLG00000007932, EPlOGLG00000007935, EPlOGLG00000007942, EPlOGLG00000007944, EPlOGLG00000007949, EPlOGLG00000007951, EPlOGLG00000007958, EPlOGLG00000007967, EPlOGLG00000007975, EPlOGLG00000007979, EPlOGLG00000007982, EPlOGLG00000007983, EPlOGLG00000007989, EPlOGLG00000007990, EPlOGLG00000007993, EPlOGLG00000007997, EPlOGLG00000007998, EPlOGLG00000008001, EPlOGLG00000008002, EPlOGLG00000008003, EPlOGLG00000008004, EPlOGLG00000008012, EPlOGLG00000008016, EPlOGLG00000008020, EPlOGLG00000008024,
EPlOGLG00000008029, EPlOGLG00000008032, EPlOGLG00000008033, EPlOGLG00000008040, EPlOGLG00000008041, EPlOGLG00000008045, EPlOGLG00000008046, EPlOGLG00000008050, EPlOGLG00000008053, EPlOGLG00000008054, EPlOGLG00000008056, EPlOGLG00000008063, EPlOGLG00000008065, EPlOGLG00000008066, EPlOGLG00000008074, EPlOGLG00000008076, EPlOGLG00000008085, EPlOGLG00000008087, EPlOGLG00000008098, EPlOGLG00000008104, EPlOGLG00000008105, EPlOGLG00000008107, EPlOGLG00000008108, EPlOGLG00000008110, EPlOGLG00000008115,
EPlOGLG00000008116, EPlOGLG00000008120, EPlOGLG00000008122, EPlOGLG00000008127, EPlOGLG00000008128, EPlOGLG00000008138, EPlOGLG00000008139, EPlOGLG00000008140, EPlOGLG00000008142, EPlOGLG00000008147, EPlOGLG00000008150, EPlOGLG00000008154, EPlOGLG00000008161, EPlOGLG00000008163, EPlOGLG00000008164, EPlOGLG00000008165, EPlOGLG00000008166, EPlOGLG00000008167, EPlOGLG00000008177, EPlOGLG00000008179, EPlOGLG00000008184, EPlOGLG00000008187, EPlOGLG00000008188, EPlOGLG00000008195, EPlOGLG00000008197,
EPlOGLG00000008200, EPlOGLG00000008206, EPlOGLG00000008208, EPlOGLG00000008216, EPlOGLG00000008217, EPlOGLG00000008219, EPlOGLG00000008223, EPlOGLG00000008226, EPlOGLG00000008230, EPlOGLG00000008243, EPlOGLG00000008249, EPlOGLG00000008257, EPlOGLG00000008263, EPlOGLG00000008272, EPlOGLG00000008281, EPlOGLG00000008298, EPlOGLG00000008303, EPlOGLG00000008310, EPlOGLG00000008313, EPlOGLG00000008317, EPlOGLG00000008322, EPlOGLG00000008323, EPlOGLG00000008325, EPlOGLG00000008329, EPlOGLG00000008333,
EPlOGLG00000008335, EPlOGLG00000008350, EPlOGLG00000008351, EPlOGLG00000008354, EPlOGLG00000008357, EPlOGLG00000008365, EPlOGLG00000008366, EPlOGLG00000008373, EPlOGLG00000008382, EPlOGLG00000008389, EPlOGLG00000008393, EPlOGLG00000008394, EPlOGLG00000008400, EPlOGLG00000008402, EPlOGLG00000008410, EPlOGLG00000008412, EPlOGLG00000008413, EPlOGLG00000008416, EPlOGLG00000008427, EPlOGLG00000008433, EPlOGLG00000008434, EPlOGLG00000008436, EPlOGLG00000008437, EPlOGLG00000008441, EPlOGLG00000008443,
EPlOGLG00000008444, EPlOGLG00000008445, EPlOGLG00000008450, EPlOGLG00000008457, EPlOGLG00000008461, EPlOGLG00000008462, EPlOGLG00000008468, EPlOGLG00000008475, EPlOGLG00000008478, EPlOGLG00000008489, EPlOGLG00000008493, EPlOGLG00000008500, EPlOGLG00000008504, EPlOGLG00000008511, EPlOGLG00000008512, EPlOGLG00000008520, EPlOGLG00000008528, EPlOGLG00000008530, EPlOGLG00000008533, EPlOGLG00000008534, EPlOGLG00000008536, EPlOGLG00000008543, EPlOGLG00000008552, EPlOGLG00000008553, EPlOGLG00000008573,
EPlOGLG00000008574, EPlOGLG00000008579, EPlOGLG00000008583, EPlOGLG00000008586, EPlOGLG00000008592, EPlOGLG00000008593, EPlOGLG00000008595, EPlOGLG00000008609, EPlOGLG00000008617, EPlOGLG00000008620, EPlOGLG00000008622, EPlOGLG00000008625, EPlOGLG00000008629, EPlOGLG00000008650, EPlOGLG00000008653, EPlOGLG00000008659, EPlOGLG00000008672, EPlOGLG00000008680, EPlOGLG00000008682, EPlOGLG00000008686, EPlOGLG00000008697, EPlOGLG00000008701, EPlOGLG00000008719, EPlOGLG00000008737, EPlOGLG00000008741,
EPlOGLG00000008743, EPlOGLG00000008747, EPlOGLG00000008760, EPlOGLG00000008774, EPlOGLG00000008780, EPlOGLG00000008784, EPlOGLG00000008792, EPlOGLG00000008795, EPlOGLG00000008813, EPlOGLG00000008817, EPlOGLG00000008818, EPlOGLG00000008823, EPlOGLG00000008827, EPlOGLG00000008832, EPlOGLG00000008833, EPlOGLG00000008836, EPlOGLG00000008846, EPlOGLG00000008847, EPlOGLG00000008852, EPlOGLG00000008854, EPlOGLG00000008860, EPlOGLG00000008869, EPlOGLG00000008871, EPlOGLG00000008879, EPlOGLG00000008880,
EPlOGLG00000008886, EPlOGLG00000008896, EPlOGLG00000008898, EPlOGLG00000008901, EPlOGLG00000008904, EPlOGLG00000008905, EPlOGLG00000008906, EPlOGLG00000008908, EPlOGLG00000008915, EPlOGLG00000008916, EPlOGLG00000008930, EPlOGLG00000008934, EPlOGLG00000008937, EPlOGLG00000008939, EPlOGLG00000008946, EPlOGLG00000008949, EPlOGLG00000008950, EPlOGLG00000008958, EPlOGLG00000008960, EPlOGLG00000008965, EPlOGLG00000008975, EPlOGLG00000008977, EPlOGLG00000008980, EPlOGLG00000009002, EPlOGLG00000009023,
EPlOGLG00000009024, EPlOGLG00000009027, EPlOGLG00000009030, EPlOGLG00000009032, EPlOGLG00000009037, EPlOGLG00000009042, EPlOGLG00000009045, EPlOGLG00000009047, EPlOGLG00000009051, EPlOGLG00000009058, EPlOGLG00000009059, EPlOGLG00000009078, EPlOGLG00000009079, EPlOGLG00000009080, EPlOGLG00000009081, EPlOGLG00000009091, EPlOGLG00000009093, EPlOGLG00000009095, EPlOGLG00000009100, EPlOGLG00000009110, EPlOGLG00000009120, EPlOGLG00000009131, EPlOGLG00000009135, EPlOGLG00000009146, EPlOGLG00000009147,
EPlOGLG00000009149, EPlOGLG00000009155, EPlOGLG00000009165, EPlOGLG00000009166, EPlOGLG00000009171, EPlOGLG00000009172, EPlOGLG00000009173, EPlOGLG00000009178, EPlOGLG00000009194, EPlOGLG00000009198, EPlOGLG00000009202, EPlOGLG00000009205, EPlOGLG00000009213, EPlOGLG00000009228, EPlOGLG00000009229, EPlOGLG00000009238, EPlOGLG00000009254, EPlOGLG00000009259, EPlOGLG00000009260, EPlOGLG00000009261, EPlOGLG00000009274, EPlOGLG00000009288, EPlOGLG00000009292, EPlOGLG00000009293, EPlOGLG00000009296,
EPlOGLG00000009308, EPlOGLG00000009312, EPlOGLG00000009314, EPlOGLG00000009316, EPlOGLG00000009321, EPlOGLG00000009332, EPlOGLG00000009334, EPlOGLG00000009335, EPlOGLG00000009340, EPlOGLG00000009346, EPlOGLG00000009350, EPlOGLG00000009351, EPlOGLG00000009352, EPlOGLG00000009355, EPlOGLG00000009357, EPlOGLG00000009368, EPlOGLG00000009371, EPlOGLG00000009372, EPlOGLG00000009373, EPlOGLG00000009375, EPlOGLG00000009381, EPlOGLG00000009384, EPlOGLG00000009388, EPlOGLG00000009390, EPlOGLG00000009396,
EPlOGLG00000009407, EPlOGLG00000009410, EPlOGLG00000009416, EPlOGLG00000009436, EPlOGLG00000009438, EPlOGLG00000009450, EPlOGLG00000009452, EPlOGLG00000009460, EPlOGLG00000009470, EPlOGLG00000009473, EPlOGLG00000009476, EPlOGLG00000009478, EPlOGLG00000009480, EPlOGLG00000009482, EPlOGLG00000009499, EPlOGLG00000009501, EPlOGLG00000009502, EPlOGLG00000009504, EPlOGLG00000009512, EPlOGLG00000009521, EPlOGLG00000009527, EPlOGLG00000009528, EPlOGLG00000009532, EPlOGLG00000009534, EPlOGLG00000009536,
EPlOGLG00000009537, EPlOGLG00000009542, EPlOGLG00000009543, EPlOGLG00000009545, EPlOGLG00000009550, EPlOGLG00000009556, EPlOGLG00000009557, EPlOGLG00000009558, EPlOGLG00000009559, EPlOGLG00000009560, EPlOGLG00000009581, EPlOGLG00000009583, EPlOGLG00000009588, EPlOGLG00000009590, EPlOGLG00000009591, EPlOGLG00000009595, EPlOGLG00000009598, EPlOGLG00000009610, EPlOGLG00000009614, EPlOGLG00000009627, EPlOGLG00000009630, EPlOGLG00000009631, EPlOGLG00000009634, EPlOGLG00000009637, EPlOGLG00000009639,
EPlOGLG00000009644, EPlOGLG00000009646, EPlOGLG00000009649, EPlOGLG00000009656, EPlOGLG00000009663, EPlOGLG00000009664, EPlOGLG00000009680, EPlOGLG00000009685, EPlOGLG00000009687, EPlOGLG00000009693, EPlOGLG00000009706, EPlOGLG00000009709, EPlOGLG00000009715, EPlOGLG00000009719, EPlOGLG00000009722, EPlOGLG00000009723, EPlOGLG00000009736, EPlOGLG00000009737, EPlOGLG00000009738, EPlOGLG00000009752, EPlOGLG00000009758, EPlOGLG00000009759, EPlOGLG00000009765, EPlOGLG00000009768, EPlOGLG00000009781,
EPlOGLG00000009785, EPlOGLG00000009797, EPlOGLG00000009801, EPlOGLG00000009808, EPlOGLG00000009812, EPlOGLG00000009813, EPlOGLG00000009815, EPlOGLG00000009823, EPlOGLG00000009830, EPlOGLG00000009833, EPlOGLG00000009835, EPlOGLG00000009841, EPlOGLG00000009844, EPlOGLG00000009845, EPlOGLG00000009850, EPlOGLG00000009860, EPlOGLG00000009863, EPlOGLG00000009882, EPlOGLG00000009886, EPlOGLG00000009891, EPlOGLG00000009893, EPlOGLG00000009903, EPlOGLG00000009909, EPlOGLG00000009911, EPlOGLG00000009918,
EPlOGLG00000009920, EPlOGLG00000009925, EPlOGLG00000009931, EPlOGLG00000009935, EPlOGLG00000009950, EPlOGLG00000009953, EPlOGLG00000009963, EPlOGLG00000009964, EPlOGLG00000009972, EPlOGLG00000009975, EPlOGLG00000009976, EPlOGLG00000009985, EPlOGLG00000009990, EPlOGLG00000009994, EPlOGLG00000010011, EPlOGLG00000010023, EPlOGLG00000010031, EPlOGLG00000010041, EPlOGLG00000010049, EPlOGLG00000010059, EPlOGLG00000010065, EPlOGLG00000010067, EPlOGLG00000010071, EPlOGLG00000010074, EPlOGLG00000010084,
EPlOGLG00000010087, EPlOGLG00000010090, EPlOGLG00000010106, EPlOGLG00000010112, EPlOGLG00000010113, EPlOGLG00000010120, EPlOGLG00000010126, EPlOGLG00000010128, EPlOGLG00000010133, EPlOGLG00000010142, EPlOGLG00000010149, EPlOGLG00000010154, EPlOGLG00000010156, EPlOGLG00000010161, EPlOGLG00000010165, EPlOGLG00000010167, EPlOGLG00000010177, EPlOGLG00000010184, EPlOGLG00000010197, EPlOGLG00000010200, EPlOGLG00000010206, EPlOGLG00000010213, EPlOGLG00000010221, EPlOGLG00000010233, EPlOGLG00000010237,
EPlOGLG00000010242, EPlOGLG00000010247, EPlOGLG00000010254, EPlOGLG00000010255, EPlOGLG00000010260, EPlOGLG00000010262, EPlOGLG00000010272, EPlOGLG00000010273, EPlOGLG00000010275, EPlOGLG00000010282, EPlOGLG00000010293, EPlOGLG00000010297, EPlOGLG00000010301, EPlOGLG00000010306, EPlOGLG00000010309, EPlOGLG00000010311, EPlOGLG00000010317, EPlOGLG00000010319, EPlOGLG00000010326, EPlOGLG00000010341, EPlOGLG00000010343, EPlOGLG00000010347, EPlOGLG00000010352, EPlOGLG00000010353, EPlOGLG00000010357,
EPlOGLG00000010362, EPlOGLG00000010363, EPlOGLG00000010375, EPlOGLG00000010381, EPlOGLG00000010388, EPlOGLG00000010389, EPlOGLG00000010394, EPlOGLG00000010396, EPlOGLG00000010397, EPlOGLG00000010398, EPlOGLG00000010413, EPlOGLG00000010415, EPlOGLG00000010425, EPlOGLG00000010431, EPlOGLG00000010433, EPlOGLG00000010435, EPlOGLG00000010436, EPlOGLG00000010438, EPlOGLG00000010444, EPlOGLG00000010450, EPlOGLG00000010452, EPlOGLG00000010455, EPlOGLG00000010465, EPlOGLG00000010473, EPlOGLG00000010475,
EPlOGLG00000010484, EPlOGLG00000010490, EPlOGLG00000010492, EPlOGLG00000010497, EPlOGLG00000010509, EPlOGLG00000010510, EPlOGLG00000010511, EPlOGLG00000010512, EPlOGLG00000010516, EPlOGLG00000010519, EPlOGLG00000010526, EPlOGLG00000010530, EPlOGLG00000010531, EPlOGLG00000010534, EPlOGLG00000010542, EPlOGLG00000010546, EPlOGLG00000010547, EPlOGLG00000010567, EPlOGLG00000010569, EPlOGLG00000010574, EPlOGLG00000010578, EPlOGLG00000010585, EPlOGLG00000010588, EPlOGLG00000010597, EPlOGLG00000010605,
EPlOGLG00000010608, EPlOGLG00000010610, EPlOGLG00000010613, EPlOGLG00000010615, EPlOGLG00000010623, EPlOGLG00000010641, EPlOGLG00000010644, EPlOGLG00000010645, EPlOGLG00000010654, EPlOGLG00000010656, EPlOGLG00000010662, EPlOGLG00000010668, EPlOGLG00000010675, EPlOGLG00000010687, EPlOGLG00000010689, EPlOGLG00000010690, EPlOGLG00000010691, EPlOGLG00000010707, EPlOGLG00000010714, EPlOGLG00000010719, EPlOGLG00000010723, EPlOGLG00000010732, EPlOGLG00000010733, EPlOGLG00000010746, EPlOGLG00000010750,
EPlOGLG00000010751, EPlOGLG00000010752, EPlOGLG00000010753, EPlOGLG00000010754, EPlOGLG00000010755, EPlOGLG00000010761, EPlOGLG00000010763, EPlOGLG00000010766, EPlOGLG00000010768, EPlOGLG00000010771, EPlOGLG00000010772, EPlOGLG00000010786, EPlOGLG00000010791, EPlOGLG00000010792, EPlOGLG00000010803, EPlOGLG00000010813, EPlOGLG00000010820, EPlOGLG00000010828, EPlOGLG00000010830, EPlOGLG00000010832, EPlOGLG00000010837, EPlOGLG00000010838, EPlOGLG00000010839, EPlOGLG00000010862, EPlOGLG00000010864,
EPlOGLG00000010866, EPlOGLG00000010867, EPlOGLG00000010879, EPlOGLG00000010881, EPlOGLG00000010889, EPlOGLG00000010890, EPlOGLG00000010891, EPlOGLG00000010897, EPlOGLG00000010898, EPlOGLG00000010899, EPlOGLG00000010906, EPlOGLG00000010907, EPlOGLG00000010910, EPlOGLG00000010912, EPlOGLG00000010914, EPlOGLG00000010916, EPlOGLG00000010924, EPlOGLG00000010929, EPlOGLG00000010934, EPlOGLG00000010938, EPlOGLG00000010939, EPlOGLG00000010941, EPlOGLG00000010942, EPlOGLG00000010944, EPlOGLG00000010946,
EPlOGLG00000010948, EPlOGLG00000010949, EPlOGLG00000010950, EPlOGLG00000010952, EPlOGLG00000010955, EPlOGLG00000010958, EPlOGLG00000010961, EPlOGLG00000010965, EPlOGLG00000010968, EPlOGLG00000010972, EPlOGLG00000010976, EPlOGLG00000010977, EPlOGLG00000010984, EPlOGLG00000010986, EPlOGLG00000010990, EPlOGLG00000010997, EPlOGLG00000010998, EPlOGLG00000011006, EPlOGLG00000011009, EPlOGLG00000011011, EPlOGLG00000011015, EPlOGLG00000011017, EPlOGLG00000011018, EPlOGLG00000011020, EPlOGLG00000011033,
EPlOGLG00000011035, EPlOGLG00000011036, EPlOGLG00000011041, EPlOGLG00000011044, EPlOGLG00000011046, EPlOGLG00000011047, EPlOGLG00000011053, EPlOGLG00000011062, EPlOGLG00000011065, EPlOGLG00000011069, EPlOGLG00000011079, EPlOGLG00000011085, EPlOGLG00000011092, EPlOGLG00000011102, EPlOGLG00000011105, EPlOGLG00000011110, EPlOGLG00000011112, EPlOGLG00000011114, EPlOGLG00000011116, EPlOGLG00000011125, EPlOGLG00000011130, EPlOGLG00000011140, EPlOGLG00000011142, EPlOGLG00000011148, EPlOGLG00000011150,
EPlOGLG00000011155, EPlOGLG00000011160, EPlOGLG00000011165, EPlOGLG00000011169, EPlOGLG00000011174, EPlOGLG00000011187, EPlOGLG00000011189, EPlOGLG00000011193, EPlOGLG00000011194, EPlOGLG00000011197, EPlOGLG00000011201, EPlOGLG00000011203, EPlOGLG00000011204, EPlOGLG00000011207, EPlOGLG00000011218, EPlOGLG00000011221, EPlOGLG00000011222, EPlOGLG00000011229, EPlOGLG00000011234, EPlOGLG00000011235, EPlOGLG00000011240, EPlOGLG00000011242, EPlOGLG00000011243, EPlOGLG00000011245, EPlOGLG00000011250,
EPlOGLG00000011272, EPlOGLG00000011273, EPlOGLG00000011280, EPlOGLG00000011284, EPlOGLG00000011291, EPlOGLG00000011293, EPlOGLG00000011295, EPlOGLG00000011299, EPlOGLG00000011307, EPlOGLG00000011316, EPlOGLG00000011318, EPlOGLG00000011321, EPlOGLG00000011327, EPlOGLG00000011343, EPlOGLG00000011345, EPlOGLG00000011347, EPlOGLG00000011349, EPlOGLG00000011353, EPlOGLG00000011368, EPlOGLG00000011370, EPlOGLG00000011372, EPlOGLG00000011375, EPlOGLG00000011379, EPlOGLG00000011382, EPlOGLG00000011383,
EPlOGLG00000011388, EPlOGLG00000011389, EPlOGLG00000011397, EPlOGLG00000011400, EPlOGLG00000011411, EPlOGLG00000011425, EPlOGLG00000011426, EPlOGLG00000011428, EPlOGLG00000011432, EPlOGLG00000011442, EPlOGLG00000011444, EPlOGLG00000011449, EPlOGLG00000011450, EPlOGLG00000011462, EPlOGLG00000011470, EPlOGLG00000011474, EPlOGLG00000011477, EPlOGLG00000011487, EPlOGLG00000011488, EPlOGLG00000011490, EPlOGLG00000011502, EPlOGLG00000011507, EPlOGLG00000011509, EPlOGLG00000011513, EPlOGLG00000011521
